Pathway: Ether lipid metabolism - Eucalyptus grandis (rose gum)
KEGG pathway egr00565
Organism: Eucalyptus grandis (rose gum) (Eukaryotes > Plants > Eudicots > Myrtle family)
Derived from the reference map by orthology, which does not show that the pathway is active here.
Class: Metabolism > Lipid metabolism

[Reactions]
- O-1-Alk-1-enyl-2-acyl-sn-glycero-3-phosphoethanolamine => 1-(1-Alkenyl)-sn-glycero-3-phosphoethanolamine. O-1-Alk-1-enyl-2-acyl-sn-glycero-3-phosphoethanolamine + H2O <=> 1-(1-Alkenyl)-sn-glycero-3-phosphoethanolamine + Carboxylate (R07379, EC 3.1.1.4). Catalysed by secretory phospholipase A2: 104436234, 104429951; TAG lipase / steryl ester hydrolase / phospholipase A2 / LPA acyltransferase: 104444463, 104425341, 120290870.
- O-1-Alk-1-enyl-2-acyl-sn-glycero-3-phosphoethanolamine => 1-Alkenyl-2-acylglycerol. O-1-Alk-1-enyl-2-acyl-sn-glycero-3-phosphoethanolamine + H2O <=> 1-Alkenyl-2-acylglycerol + Ethanolamine phosphate (R07381, EC 3.1.4.3). Catalysed by phospholipase C: 104432652, 104416751, 104421465, 104421467, 104426151, 104441257.
- O-1-Alk-1-enyl-2-acyl-sn-glycero-3-phosphoethanolamine <=> 1-Alkenyl-2-acylglycerol. O-1-Alk-1-enyl-2-acyl-sn-glycero-3-phosphoethanolamine + CMP <=> 1-Alkenyl-2-acylglycerol + CDP-ethanolamine (R07384, EC 2.7.8.1). Catalysed by ethanolaminephosphotransferase: 104453854.
- O-1-Alk-1-enyl-2-acyl-sn-glycero-3-phosphoethanolamine => 2-Acyl-1-(1-alkenyl)-sn-glycero-3-phosphate. O-1-Alk-1-enyl-2-acyl-sn-glycero-3-phosphoethanolamine + H2O <=> 2-Acyl-1-(1-alkenyl)-sn-glycero-3-phosphate + Ethanolamine (R07385, EC 3.1.4.4). Catalysed by phospholipase D1/2: 104437037, 104438541, 104450435, 104446257, 104423030, 104441809, 104454921, 104415179, 104450554, 104414636, 104419612, 104419611, 104419613, 104419614; phospholipase D3/4: 104437566.
- 1-Organyl-2-lyso-sn-glycero-3-phosphocholine => 2-Acetyl-1-alkyl-sn-glycero-3-phosphocholine. Acetyl-CoA + 1-Organyl-2-lyso-sn-glycero-3-phosphocholine <=> CoA + 2-Acetyl-1-alkyl-sn-glycero-3-phosphocholine (R03437, EC 2.3.1.67). Catalysed by lysophosphatidylcholine acyltransferase / lyso-PAF acetyltransferase: 104417519, 104444293, 120294226; lysophospholipid acyltransferase: 104443766.
- 1-Organyl-2-lyso-sn-glycero-3-phosphocholine => 1-Radyl-2-acyl-sn-glycero-3-phosphocholine. Acyl-CoA + 1-Organyl-2-lyso-sn-glycero-3-phosphocholine <=> CoA + 1-Radyl-2-acyl-sn-glycero-3-phosphocholine (R03438, EC 2.3.1.23). Catalysed by lysophosphatidylcholine acyltransferase / lyso-PAF acetyltransferase: 104417519, 104444293, 120294226.
- 1-Radyl-2-acyl-sn-glycero-3-phosphocholine => 1-Organyl-2-lyso-sn-glycero-3-phosphocholine. 1-Radyl-2-acyl-sn-glycero-3-phosphocholine + H2O <=> 1-Organyl-2-lyso-sn-glycero-3-phosphocholine + Carboxylate (R07387, EC 3.1.1.4). Catalysed by secretory phospholipase A2: 104436234, 104429951; TAG lipase / steryl ester hydrolase / phospholipase A2 / LPA acyltransferase: 104444463, 104425341, 120290870.
- 1-Alkyl-2-acylglycerol => 1-Alkyl-2-acylglycerophosphoethanolamine. CDP-ethanolamine + 1-Alkyl-2-acylglycerol <=> CMP + 1-Alkyl-2-acylglycerophosphoethanolamine (R06364, EC 2.7.8.1). Catalysed by ethanolaminephosphotransferase: 104453854.

[Compounds on the reference map, across all species]
sn-Glycero-3-phosphocholine; Plasmenylcholine; sn-Glycero-3-phosphoethanolamine; 2-Acetyl-1-alkyl-sn-glycero-3-phosphate; 1-Alkyl-sn-glycerol; 1-Alkyl-2-acylglycerol; Acylglycerone phosphate; 1-Alkenyl-2-acylglycerol; O-Alkylglycerone phosphate; 1-Alkyl-2-acetyl-sn-glycerol; 1-Alkyl-sn-glycero-3-phosphate; 1-Organyl-2-lyso-sn-glycero-3-phosphocholine; 1-O-Alkyl-2-acetyl-3-acyl-sn-glycerol; 1-Alkyl-2-acylglycerophosphoethanolamine; 1-(1-Alkenyl)-sn-glycero-3-phosphocholine; 2-Acetyl-1-alkyl-sn-glycero-3-phosphocholine; 1-(1-Alkenyl)-sn-glycero-3-phosphoethanolamine; O-1-Alk-1-enyl-2-acyl-sn-glycero-3-phosphoethanolamine; 1-Radyl-2-acyl-sn-glycero-3-phosphocholine; 2-Acyl-1-alkyl-sn-glycero-3-phosphate; 1-(1-Alkenyl)-sn-glycerol; 1-(1-Alkenyl)-sn-glycero-3-phosphate; 2-Acyl-1-(1-alkenyl)-sn-glycero-3-phosphate; Seminolipid; Galactosyl-1-alkyl-2-acylglycerol

[Related pathways]
- Glycerophospholipid metabolism
